IMP biosynthesis via salvage pathway in Glomus cerebriforme

Class: Purine metabolism. Proteins placed by automatic annotation (unreviewed entries).

Other members. Genes: C1645_803545 (A0A397TI26)
